Organism: Liquorilactobacillus cacaonum DSM 21116. Proteins placed by automatic annotation (unreviewed entries).

Other members. Genes: lspA (FC80_GL001153, A0A0R2CEU2)

Pathway: lipoprotein biosynthesis (signal peptide cleavage) (protein modification) in Liquorilactobacillus cacaonum DSM 21116.
